Redox homeostasis > ascorbate-based redox regulation > ascorbate metabolism > L-gulose and D-gluconorate biosynthesis pathways > L-gulono-1,4-lactone oxidase (GULLO)
Oryza sativa Kitaake, MapMan bin assignment (PLAZA 5.0)

Identifier: 10.5.6.2.1
Parent bin: Redox homeostasis > ascorbate-based redox regulation > ascorbate metabolism > L-gulose and D-gluconorate biosynthesis pathways

Genes assigned to this bin (8):
- OsKitaake04g091100
- OsKitaake02g020000
- OsKitaake02g020100
- OsKitaake08g214600
- OsKitaake01g284100
- OsKitaake04g091200
- OsKitaake08g011300
- OsKitaake03g231600
